Sulfur relay system - Brevibacillus composti
KEGG pathway bcop04122
Organism: Brevibacillus composti (Prokaryotes > Bacteria > Bacilli > Brevibacillus)
The steps and any description are KEGG's general ones. This genome's genes are matched to them by orthology.
Class: Genetic Information Processing > Folding, sorting and degradation

Interactions and regulation (reference wiring, genes placed by orthology):
JD108_15170 [iscS]/JD108_06790 [iscS] activates JD108_13625 [TST].
JD108_15170 [iscS]/JD108_06790 [iscS] activates JD108_20340 [tusA].
JD108_15835 [moaD]/JD108_16365 [moaD] binds JD108_06420 [moeB].
JD108_15835 [moaD]/JD108_16365 [moaD] activates moaD.
JD108_15170 [iscS]/JD108_06790 [iscS] activates JD108_06420 [moeB].
JD108_15170 [iscS]/JD108_06790 [iscS] activates thiI.
thiI binds JD108_15870 [thiF]/JD108_16400 [thiF].
thiS activates JD108_15870 [thiF]/JD108_16400 [thiF].

Genes:
JD108_15170: cysteine desulfurase [K04487; EC 2.8.1.7]
JD108_06790: cysteine desulfurase [K04487; EC 2.8.1.7]
JD108_13625: sulfurtransferase [K01011; EC 2.8.1.1, 2.8.1.2]
JD108_20340: sulfurtransferase TusA family protein [K04085; EC 2.8.1.-]
mnmA (JD108_11075): tRNA 2-thiouridine(34) synthase MnmA [K00566; EC 2.8.1.13]
moaD (JD108_06425): molybdopterin converting factor subunit 1 [K03635; EC 2.8.1.12]
moaA (JD108_16350): GTP 3',8-cyclase MoaA [K03639; EC 4.1.99.22]
JD108_15835: MoaD/ThiS family protein [K03636]
JD108_16365: MoaD/ThiS family protein [K03636]
JD108_06420: ThiF family adenylyltransferase [K21029; EC 2.7.7.80]
moaC (JD108_06430): cyclic pyranopterin monophosphate synthase MoaC [K03637; EC 4.6.1.17]
JD108_02630: MogA/MoaB family molybdenum cofactor biosynthesis protein [K03831; EC 2.7.7.75]
JD108_16250: MogA/MoaB family molybdenum cofactor biosynthesis protein [K03638; EC 2.7.7.75]
thiI (JD108_06795): tRNA 4-thiouridine(8) synthase ThiI [K03151; EC 2.8.1.4]
thiS (JD108_12115): sulfur carrier protein ThiS [K03154]
JD108_15870: ThiF family adenylyltransferase [K03148; EC 2.7.7.73]
JD108_16400: ThiF family adenylyltransferase [K03148; EC 2.7.7.73]
